DTDP-L-rhamnose biosynthesis in Paraglaciecola mesophila

Class: Carbohydrate biosynthesis. Proteins placed by automatic annotation (unreviewed entries).

Member: dTDP-4-dehydrorhamnose 3,5-epimerase (EC 5.1.3.13). Genes: FX988_00444 (A0A857JG49)
  dTDP-4-dehydro-6-deoxy-alpha-D-glucose = dTDP-4-dehydro-beta-L-rhamnose [RHEA:16969]
Member: dTDP-4-dehydrorhamnose reductase (EC 1.1.1.133). Genes: FX988_00445 (A0A857JDY2)
  dTDP-beta-L-rhamnose + NADP(+) = dTDP-4-dehydro-beta-L-rhamnose + NADPH + H(+) [RHEA:21796]
